Carbon fixation in photosynthetic organisms in Rickettsia parkeri (strain Portsmouth)
Subsystem of Path2Models BMID000000141973, a genome-scale metabolic model of Rickettsia parkeri (strain Portsmouth). It holds 8 reactions and 5 genes.
The model assigns no subsystems; reactions are grouped by the KEGG pathway of their KEGG reaction, so a group may be only a fragment of its pathway. Arrows are two-way because the pipeline did not curate directions.

1. D-ribose-5-phosphate aldose-ketose-isomerase, EC 5.3.1.20, 5.3.1.6
   D-ribulose 5-phosphate(2-) ⇌ D-ribose 5-phosphate  (intracellular)
   Genes: MC1_02265
   KEGG R01056

2. L-Aspartate:2-oxoglutarate aminotransferase, EC 2.6.1.1
   oxaloacetate + L-glutamate ⇌ 2-oxoglutarate + L-aspartate(1-)  (intracellular)
   Genes: MC1_00690
   KEGG R00355

3. L-Alanine:2-oxoglutarate aminotransferase, EC 2.6.1.2
   pyruvate + L-glutamate ⇌ 2-oxoglutarate + L-alanine zwitterion  (intracellular)
   Genes: MC1_00690
   KEGG R00258

4. (S)-malate:NADP+ oxidoreductase, EC 1.1.1.299, 1.1.1.82
   H(+) + oxaloacetate + NADPH ⇌ NADP(+) + (S)-malate  (intracellular)
   Genes: MC1_02935
   KEGG R00343

5. (S)-malate:NAD+ oxidoreductase, EC 1.1.1.299, 1.1.1.37, 1.1.1.38
   H(+) + NADH(2-) + oxaloacetate ⇌ NAD(+) + (S)-malate  (intracellular)
   Genes: MC1_02935
   KEGG R00342

6. (S)-Malate:NADP+ oxidoreductase(oxaloacetate-decarboxylating), EC 1.1.1.38, 1.1.1.39, 1.1.1.40, 4.1.1.3
   CO(2) + pyruvate + NADPH ⇌ NADP(+) + (S)-malate  (intracellular)
   Genes: MC1_02870
   KEGG R00216

7. (S)-malate:NAD+ oxidoreductase (decarboxylating), EC 1.1.1.38, 1.1.1.39, 1.1.1.40, 4.1.1.3
   NAD(+) + (S)-malate ⇌ NADH(2-) + CO(2) + pyruvate  (intracellular)
   Genes: MC1_02870
   KEGG R00214

8. ATP:pyruvate,phosphate phosphotransferase, EC 2.7.9.1
   pyruvate + ATP + phosphate ⇌ H(+) + diphosphate(3-) + AMP + phosphoenolpyruvate  (intracellular)
   Genes: MC1_03790
   KEGG R00206